Nucleotide metabolism > deoxynucleotides > biosynthesis
Cardamine hirsuta, MapMan bin assignment (PLAZA 5.0)

Identifier: 6.3.1
Parent bin: Nucleotide metabolism > deoxynucleotides
Child terms with annotated genes: Nucleotide metabolism > deoxynucleotides > biosynthesis > ribonucleoside-diphosphate reductase heterodimer (2); Nucleotide metabolism > deoxynucleotides > biosynthesis > thymidylate synthase (3)

Nucleotide metabolism > deoxynucleotides > biosynthesis > ribonucleoside-diphosphate reductase heterodimer (2):
- CARHR099500
- CARHR148280

Nucleotide metabolism > deoxynucleotides > biosynthesis > thymidylate synthase (3):
CARHR242830 CARHR106610 CARHR112490
